Glutamine biosynthesis in Propionimicrobium PCR01-08-3

Genome GCF_030286045.1 (Actinomycetota); 6 of 6 orthologous groups present.

- GdhA, Glutamate dehydrogenase (COG0334; EC 1.4.1.2;EC 1.4.1.4): QQ658_RS14855 (WP_286025610.1, 446 aa)
  L-glutamate + NAD(+) + H2O = 2-oxoglutarate + NH4(+) + NADH + H(+); L-glutamate + NADP(+) + H2O = 2-oxoglutarate + NH4(+) + NADPH + H(+)
- GlnA, Glutamine synthetase (COG0174; EC 6.3.1.2): QQ658_RS09340 (WP_286024592.1, 473 aa), QQ658_RS09485 (WP_286024619.1, 444 aa)
  L-glutamate + NH4(+) + ATP = L-glutamine + ADP + phosphate + H(+)
- GltB1, Glutamate synthase domain 1 (COG0067; EC 1.4.1.13): QQ658_RS05820 (WP_286026714.1, 1507 aa)
  2 L-glutamate + NADP(+) = L-glutamine + 2-oxoglutarate + NADPH + H(+)
- GltB2, Glutamate synthase domain 2 (COG0069; EC 1.4.1.13): QQ658_RS02545 (WP_286027016.1, 367 aa), QQ658_RS05820 (WP_286026714.1, 1507 aa)
  2 L-glutamate + NADP(+) = L-glutamine + 2-oxoglutarate + NADPH + H(+)
- GltB3, Glutamate synthase domain 3 (COG0070; EC 1.4.1.13): QQ658_RS05820 (WP_286026714.1, 1507 aa)
  2 L-glutamate + NADP(+) = L-glutamine + 2-oxoglutarate + NADPH + H(+)
- GltD, NADPH-dependent glutamate synthase small chain (COG0493; EC 1.4.1.13): QQ658_RS05825 (WP_286026715.1, 487 aa), QQ658_RS06710 (WP_286026873.1, 942 aa), QQ658_RS12800 (WP_286025225.1, 545 aa)
  2 L-glutamate + NADP(+) = L-glutamine + 2-oxoglutarate + NADPH + H(+)
